Organism: Manihot esculenta
Source: CassavaCyc table of unknown date (computationally predicted pathway/genome database)

Reactions in order:
1. H+ + teasterone + NADPH + dioxygen => 7-oxateasterone + NADP+ + H2O (EC 1.14.13)
   enzyme: 7-oxateasterone synthase, encoded by Manes.05G112400
2. 7-oxateasterone => 7-oxatyphasterol
   no enzyme is linked to this step in the database
3. H+ + typhasterol + NADPH + dioxygen => 7-oxatyphasterol + NADP+ + H2O (EC 1.14.13)
   enzyme: 7-oxatyphasterol synthase, encoded by Manes.05G112400
4. campesterol => campest-4-en-3β-ol (EC 5.3.3.1)
   no enzyme is linked to this step in the database
5. campest-4-en-3β-ol + NAD+ => campest-4-en-3-one + NADH + H+ (EC 1.1.1.357)
   no enzyme is linked to this step in the database
6. H+ + campest-4-en-3-one + dioxygen + NADPH => (22α)-hydroxy-campest-4-en-3-one + H2O + NADP+ (EC 1.14.13)
   enzyme: campest-4-en-3-one hydroxylase, encoded by Manes.02G093100, Manes.13G059100, Manes.15G153000, Manes.17G109900
7. H+ + campesterol + dioxygen + NADPH => (22α)-hydroxy-campesterol + H2O + NADP+ (EC 1.14.13)
   enzyme: campesterol,NADPH:oxygen oxidoreductase, encoded by Manes.02G093100, Manes.13G059100, Manes.15G153000, Manes.17G109900
8. (22α)-hydroxy-campesterol + an oxidized electron carrier => (22α)-hydroxy-campest-4-en-3-one + a reduced two electron carrier (EC 1.1.99)
   no enzyme is linked to this step in the database
9. H+ + (22α)-hydroxy-campest-4-en-3-one + NADPH => (22S,24R)-22-hydroxy-5α-ergostan-3-one + NADP+ (EC 1.3.1)
   enzyme: "22α-hydroxy-campest-4-en-3-one,NADPH:steroid 5α-reductase", encoded by Manes.08G087200
   follows step 6
10. H+ + campest-4-en-3-one + NADPH => (5α)-campestan-3-one + NADP+ (EC 1.3.1)
   enzyme: "campest-4-en-3-one,NADPH:steroid 5α-reductase", encoded by Manes.08G087200
   follows step 5
11. H+ + (5α)-campestan-3-one + dioxygen + NADPH => (22S,24R)-22-hydroxy-5α-ergostan-3-one + H2O + NADP+ (EC 1.14.13)
   enzyme: "(5α)-campestan-3-one hydroxylase", encoded by Manes.02G093100, Manes.13G059100, Manes.15G153000, Manes.17G109900
12. (22S,24R)-22-hydroxy-5α-ergostan-3-one + a reduced two electron carrier => 6-deoxocathasterone + an oxidized electron carrier (EC 1.1)
   no enzyme is linked to this step in the database
   follows step 9
13. (5α)-campestan-3-one + a reduced two electron carrier => campestanol + an oxidized electron carrier (EC 1.1)
   no enzyme is linked to this step in the database
   follows step 10
14. H+ + campestanol + dioxygen + NADPH => 6-deoxocathasterone + H2O + NADP+ (EC 1.14.13)
   enzyme: campestanol hydroxylase, encoded by Manes.02G093100, Manes.13G059100, Manes.15G153000, Manes.17G109900
15. 6-deoxocathasterone + dioxygen + a reduced two electron carrier => 6-deoxoteasterone + H2O + an oxidized electron carrier (EC 1.14.99)
   enzyme: 6-deoxocathasterone hydroxylase, encoded by Manes.07G128700, Manes.10G013700
   follows step 12
16. 6-deoxoteasterone + an oxidized electron carrier => 3-dehydro-6-deoxoteasterone + a reduced two electron carrier (EC 1.1)
   no enzyme is linked to this step in the database
17. (22S,24R)-22-hydroxy-5α-ergostan-3-one + dioxygen + NADPH + H+ => 3-dehydro-6-deoxoteasterone + NADP+ + H2O (EC 1.14.13.112)
   enzyme: (22S)-22-hydroxy-5alpha-campestan-3-one C-23 hydroxylase, encoded by Manes.02G099000, Manes.02G174900, Manes.11G027200
   follows step 9
18. H+ + (22α)-hydroxy-campest-4-en-3-one + NADPH + dioxygen => (22R,23R)-22,23-dihydroxy-campest-4-en-3-one + NADP+ + H2O (EC 1.14.13)
   enzyme: (22S)-22-hydroxy-campest-4-en-3-one C-23 hydroxylase, encoded by Manes.02G099000, Manes.02G174900, Manes.11G027200
   follows step 8
19. H+ + (22α)-hydroxy-campesterol + NADPH + dioxygen => (22R,23R)-22,23-dihydroxycampesterol + NADP+ + H2O (EC 1.14.13)
   enzyme: (22S)-22-hydroxy-campesterol C-23 hydroxylase, encoded by Manes.02G099000, Manes.02G174900, Manes.11G027200
   follows step 7
20. (22R,23R)-22,23-dihydroxycampesterol + an oxidized electron carrier => (22R,23R)-22,23-dihydroxy-campest-4-en-3-one + a reduced two electron carrier (EC 1.1.99)
   no enzyme is linked to this step in the database
21. (22R,23R)-22,23-dihydroxy-campest-4-en-3-one + a reduced two electron carrier => 3-dehydro-6-deoxoteasterone + an oxidized electron carrier (EC 1.1)
   no enzyme is linked to this step in the database
   follows step 18
22. 3-dehydro-6-deoxoteasterone + a reduced two electron carrier => 6-deoxotyphasterol + an oxidized electron carrier (EC 1.1)
   no enzyme is linked to this step in the database
   follows step 17, 16
23. a reduced two electron carrier + (22S,24R)-22-hydroxy-5α-ergostan-3-one => 3-epi-6-deoxocathasterone + an oxidized electron carrier (EC 1.1.99)
   no enzyme is linked to this step in the database
   follows step 9
24. H+ + 3-epi-6-deoxocathasterone + NADPH + dioxygen => 6-deoxotyphasterol + NADP+ + H2O (EC 1.14.13)
   enzyme: 3-epi-6-deoxocathasterone C-23 hydroxylase, encoded by Manes.02G099000, Manes.02G174900, Manes.11G027200

Genes (11): Manes.05G112400, Manes.02G093100, Manes.13G059100, Manes.15G153000, Manes.17G109900, Manes.08G087200, Manes.07G128700, Manes.10G013700, Manes.02G099000, Manes.02G174900, Manes.11G027200

The pathway described above is: superpathway of C28 brassinosteroid biosynthesis

Identifier: PWY-6544
Sub-pathways: brassinosteroid biosynthesis II
Evidence in the reference record: experimental
References: PMID 17138693, 12529536

Summary (from the reference record of this pathway):
Brassinosteroids (BRs) are steroidal hormones that regulate the growth and development of plants. The most abundant and widely occurring BRs are C28 steroids, and among them, brassinolide (BL) is the most biologically active one. The biosynthesis pathway of BL was initially elucidated by extensive metabolic studies which suggested parallel-branched pathways, namely the early and late C-6 oxidation pathways (brassinosteroid biosynthesis I). In all plant species examined to date, the 6-deoxo intermediates are predominant indicating that the late C-6 oxidation branch is the main route. Following the identification and biochemical characterization of CYP P450s involved in BR biosynthesis, an early C-22 oxidation branch (brassinosteroid biosynthesis II) was proposed which was indicated to be the dominant route leading to BL biosynthesis. More recently, a new shortcut via C-23 hydroxylation following C-22 oxidation was demonstrated (brassinosteroid biosynthesis II). Additional modifications (for example, lactonization) of the intermediates have also been reported [PMID 18685225]. The BL biosynthesis pathway may be best represented as a grid where substantial interconnections between the different proposed routes exist [PMID 17138693, 12529536].
